# Galactose metabolism - Echinicola strongylocentroti
KEGG pathway est00052
Organism: Echinicola strongylocentroti (Prokaryotes > Bacteria > Bacteroidota > Echinicola)
Genes are placed on KEGG's reference pathway by orthology. The organism may not use every step.
Class: Metabolism > Carbohydrate metabolism

Galactose degradation, Leloir pathway, galactose => alpha-D-glucose-1P (module M00632, complete in this genome)
1. D-Galactose <=> alpha-D-Galactose (R10619, EC 5.1.3.3). Catalysed by aldose 1-epimerase: DN752_04935, DN752_08885, DN752_09840.
2. alpha-D-Galactose => alpha-D-Galactose 1-phosphate. ATP + alpha-D-Galactose <=> ADP + alpha-D-Galactose 1-phosphate (R01092, EC 2.7.1.6). Catalysed by galactokinase: DN752_09835.
3. alpha-D-Galactose 1-phosphate + UDP-glucose <=> UDP-alpha-D-galactose + D-Glucose 1-phosphate. UDP-glucose + alpha-D-Galactose 1-phosphate <=> D-Glucose 1-phosphate + UDP-alpha-D-galactose (R00955, EC 2.7.7.12). Catalysed by UDPglucose--hexose-1-phosphate uridylyltransferase: DN752_09830.
4. UDP-alpha-D-galactose <=> UDP-glucose. UDP-glucose <=> UDP-alpha-D-galactose (R00291, EC 5.1.3.2). Catalysed by UDP-glucose 4-epimerase: galE (DN752_10350).

Further reactions
D-Galactonate => 2-Dehydro-3-deoxy-D-galactonate. D-Galactonate <=> 2-Dehydro-3-deoxy-D-galactonate + H2O (R03033, EC 4.2.1.6). Catalysed by galactonate dehydratase: DN752_02185, DN752_05495.
D-Tagatose 6-phosphate <=> D-Tagatose 1,6-bisphosphate. D-Tagatose 6-phosphate + ATP <=> D-Tagatose 1,6-bisphosphate + ADP (R03236, EC 2.7.1.11, 2.7.1.144). Catalysed by 6-phosphofructokinase 1: pfkA (DN752_17245), pfkA (DN752_17515); tagatose 6-phosphate kinase: DN752_07320.
D-Tagatose 1,6-bisphosphate <=> Glycerone phosphate + D-Glyceraldehyde 3-phosphate (R01069, EC 4.1.2.40). Catalysed by tagatose 1,6-diphosphate aldolase GatY/KbaY: DN752_07310.
D-Tagatose 6-phosphate <=> D-Tagatose 1,6-bisphosphate. CTP + D-Tagatose 6-phosphate <=> CDP + D-Tagatose 1,6-bisphosphate (R03237, EC 2.7.1.11). Catalysed by 6-phosphofructokinase 1: pfkA.
D-Tagatose 6-phosphate <=> D-Tagatose 1,6-bisphosphate. UTP + D-Tagatose 6-phosphate <=> UDP + D-Tagatose 1,6-bisphosphate (R03238, EC 2.7.1.11). Catalysed by 6-phosphofructokinase 1: pfkA.
D-Tagatose 6-phosphate <=> D-Tagatose 1,6-bisphosphate. ITP + D-Tagatose 6-phosphate <=> IDP + D-Tagatose 1,6-bisphosphate (R03239, EC 2.7.1.11). Catalysed by 6-phosphofructokinase 1: pfkA.
D-Galactose <=> D-Tagatose (R13545, EC 5.3.1.4). Catalysed by L-arabinose isomerase: DN752_15375.
Lactose => alpha-D-Glucose + D-Galactose. Lactose + H2O <=> alpha-D-Glucose + D-Galactose (R01678, EC 3.2.1.23). Catalysed by beta-galactosidase: DN752_05095, DN752_05245, DN752_05250, DN752_05260, DN752_05390, DN752_05405, DN752_14270, DN752_14275, DN752_14395, DN752_16420, DN752_22455, DN752_22510, DN752_22560, DN752_23235, DN752_23560.
alpha-D-Glucose <=> alpha-D-Glucose 6-phosphate. ATP + alpha-D-Glucose <=> ADP + alpha-D-Glucose 6-phosphate (R01786, EC 2.7.1.2). Catalysed by glucokinase: DN752_02955, DN752_23135.
Galactan => D-Galactose. Galactan + H2O <=> D-Galactose + Galactan (R01105, EC 3.2.1.23). Catalysed by beta-galactosidase: DN752_05095, DN752_05245, DN752_05250, DN752_05260, DN752_05390, DN752_05405, DN752_14270, DN752_14275, DN752_14395, DN752_16420, DN752_22455, DN752_22510, DN752_22560, DN752_23235, DN752_23560.
Sucrose => D-Glucose + D-Fructose. Sucrose + H2O <=> D-Fructose + D-Glucose (R00801, EC 3.2.1.20). Catalysed by alpha-glucosidase: DN752_13825, DN752_20545, DN752_22940.
D-Glucose 1-phosphate <=> alpha-D-Glucose 6-phosphate (R00959, EC 5.4.2.2). Catalysed by phosphoglucomutase: DN752_21620.
D-Galactosamine 6-phosphate => D-Tagatose 6-phosphate. D-Galactosamine 6-phosphate + H2O <=> D-Tagatose 6-phosphate + Ammonia (R08365, EC 3.5.99.-). Catalysed by D-galactosamine 6-phosphate deaminase/isomerase: DN752_07325.

Modules complete in this genome
Galactose degradation, Leloir pathway, galactose => alpha-D-glucose-1P (M00632)
UDP-Gal biosynthesis, Gal => UDP-Gal (M00554)
